Protein homeostasis > ubiquitin-proteasome system > ubiquitin-fold protein conjugation > Cullin-based ubiquitylation complexes > CUL4-DDB1 E3 ubiquitin ligase complexes > substrate adaptor activities > COP1-SPA substrate adaptor subcomplex > component COP1
Lupinus albus, MapMan bin assignment (PLAZA 5.0)

Identifier: 19.2.2.8.3.4.4.1
Parent bin: Protein homeostasis > ubiquitin-proteasome system > ubiquitin-fold protein conjugation > Cullin-based ubiquitylation complexes > CUL4-DDB1 E3 ubiquitin ligase complexes > substrate adaptor activities > COP1-SPA substrate adaptor subcomplex

Genes assigned to this bin (1):
- Lalb_Chr17g0347231
